Pentose phosphate pathway - Corynebacterium matruchotii
KEGG pathway cmat00030
Organism: Corynebacterium matruchotii (Prokaryotes > Bacteria > Actinomycetota > Corynebacterium)
Projected from a reference pathway through KEGG orthologs, so not all of it need apply to this organism.
Only part of this genome's gene assignments is listed here.
Class: Metabolism > Carbohydrate metabolism

The pentose phosphate pathway is a process of glucose turnover that produces NADPH as reducing equivalents and pentoses as essential parts of nucleotides. There are two different phases in the pathway. One is irreversible oxidative phase in which glucose-6P is converted to ribulose-5P by oxidative decarboxylation, and NADPH is generated. The other is reversible non-oxidative phase in which phosphorylated sugars are interconverted to generate xylulose-5P, ribulose-5P, and ribose-5P. Phosphoribosyl pyrophosphate (PRPP) formed from ribose-5P is an activated compound used in the biosynthesis of histidine and purine/pyrimidine nucleotides. This pathway map also shows the Entner-Doudoroff pathway where 6-P-gluconate is dehydrated and then cleaved into pyruvate and glyceraldehyde-3P.

## Pentose phosphate pathway (Pentose phosphate cycle) (module M00004, complete in this genome)
Step 1: beta-D-Glucose 6-phosphate => D-Glucono-1,5-lactone 6-phosphate. beta-D-Glucose 6-phosphate + NADP+ <=> D-Glucono-1,5-lactone 6-phosphate + NADPH + H+ (R02736, EC 1.1.1.363, 1.1.1.49). Catalysed by glucose-6-phosphate 1-dehydrogenase: HBA49_00620. Alternatively: beta-D-Glucose 6-phosphate + NAD+ <=> D-Glucono-1,5-lactone 6-phosphate + NADH + H+ (R10907, EC 1.1.1.363). Catalysed by glucose-6-phosphate 1-dehydrogenase: HBA49_00620.
Step 2: D-Glucono-1,5-lactone 6-phosphate => 6-Phospho-D-gluconate. D-Glucono-1,5-lactone 6-phosphate + H2O <=> 6-Phospho-D-gluconate (R02035, EC 3.1.1.31). Catalysed by 6-phosphogluconolactonase: pgl (HBA49_00630).
Step 3: 6-Phospho-D-gluconate => D-Ribulose 5-phosphate. 6-Phospho-D-gluconate + NADP+ <=> D-Ribulose 5-phosphate + CO2 + NADPH + H+ (R01528, EC 1.1.1.44). Catalysed by 6-phosphogluconate dehydrogenase: gndA (HBA49_00120). Alternatively: 6-Phospho-D-gluconate + NAD+ <=> D-Ribulose 5-phosphate + CO2 + NADH + H+ (R10221, EC 1.1.1.343). Catalysed by 6-phosphogluconate dehydrogenase: gndA.
Step 4: D-Ribulose 5-phosphate <=> D-Xylulose 5-phosphate (R01529, EC 5.1.3.1). Catalysed by ribulose-phosphate 3-epimerase: rpe (HBA49_00690).
Step 5: From the product of step 3: D-Ribulose 5-phosphate <=> D-Ribose 5-phosphate. D-Ribose 5-phosphate <=> D-Ribulose 5-phosphate (R01056, EC 5.3.1.6). Catalysed by ribose 5-phosphate isomerase B: HBA49_03530.
Step 6: D-Ribose 5-phosphate + D-Xylulose 5-phosphate <=> Sedoheptulose 7-phosphate + D-Glyceraldehyde 3-phosphate. Sedoheptulose 7-phosphate + D-Glyceraldehyde 3-phosphate <=> D-Ribose 5-phosphate + D-Xylulose 5-phosphate (R01641, EC 2.2.1.1). Catalysed by transketolase: HBA49_00610.
Step 7: Sedoheptulose 7-phosphate + D-Glyceraldehyde 3-phosphate <=> D-Erythrose 4-phosphate + D-Fructose 6-phosphate (R08575, EC 2.2.1.2). Catalysed by transaldolase: tal (HBA49_00615).
Step 8: D-Erythrose 4-phosphate + D-Xylulose 5-phosphate <=> D-Fructose 6-phosphate + D-Glyceraldehyde 3-phosphate. D-Fructose 6-phosphate + D-Glyceraldehyde 3-phosphate <=> D-Erythrose 4-phosphate + D-Xylulose 5-phosphate (R01067, EC 2.2.1.1). Catalysed by transketolase: HBA49_00610.
Step 9: D-Fructose 6-phosphate <=> alpha-D-Glucose 6-phosphate. alpha-D-Glucose 6-phosphate <=> D-Fructose 6-phosphate (R13199, EC 5.3.1.9). Catalysed by glucose-6-phosphate isomerase: pgi (HBA49_10660).
Step 10: alpha-D-Glucose 6-phosphate <=> beta-D-Glucose 6-phosphate (R02739, EC 5.3.1.9). Catalysed by glucose-6-phosphate isomerase: pgi.

## Formaldehyde assimilation, ribulose monophosphate pathway (module M00345, partly present)
Step 1: D-Ribulose 5-phosphate + Formaldehyde <=> D-arabino-Hex-3-ulose 6-phosphate. Reaction R05338.
Step 2: D-arabino-Hex-3-ulose 6-phosphate <=> D-Fructose 6-phosphate. Reaction R05339.
Step 3: D-Fructose 6-phosphate => D-Fructose 1,6-bisphosphate. ATP + D-Fructose 6-phosphate <=> ADP + D-Fructose 1,6-bisphosphate (R00756, EC 2.7.1.11). Catalysed by ATP-dependent phosphofructokinase / diphosphate-dependent phosphofructokinase: HBA49_12310.
Step 4: D-Fructose 1,6-bisphosphate <=> D-Glyceraldehyde 3-phosphate. D-Fructose 1,6-bisphosphate <=> Glycerone phosphate + D-Glyceraldehyde 3-phosphate (R01068, EC 4.1.2.13). Catalysed by fructose-bisphosphate aldolase, class II: fbaA (HBA49_05235).

## Further reactions
* D-Ribose 5-phosphate <=> 5-Phospho-alpha-D-ribose 1-diphosphate. ATP + D-Ribose 5-phosphate <=> AMP + 5-Phospho-alpha-D-ribose 1-diphosphate (R01049, EC 2.7.6.1). Catalysed by ribose-phosphate pyrophosphokinase: HBA49_11020.
* D-Fructose 6-phosphate <=> D-Fructose 1,6-bisphosphate. Diphosphate + D-Fructose 6-phosphate <=> Orthophosphate + D-Fructose 1,6-bisphosphate (R00764, EC 2.7.1.90). Catalysed by ATP-dependent phosphofructokinase / diphosphate-dependent phosphofructokinase: HBA49_12310.
* D-Fructose 1,6-bisphosphate => D-Fructose 6-phosphate. D-Fructose 1,6-bisphosphate + H2O <=> D-Fructose 6-phosphate + Orthophosphate (R00762, EC 3.1.3.11). Catalysed by fructose-1,6-bisphosphatase II: glpX (HBA49_11215).
* alpha-D-Glucose 6-phosphate <=> beta-D-Fructose 6-phosphate (R02740, EC 5.3.1.9). Catalysed by glucose-6-phosphate isomerase: pgi.
* D-Ribose <=> D-Ribose 5-phosphate. ATP + D-Ribose <=> ADP + D-Ribose 5-phosphate (R01051, EC 2.7.1.15). Catalysed by ribokinase: HBA49_09840.
* alpha-D-Ribose 1-phosphate <=> D-Ribose 5-phosphate (R01057, EC 5.4.2.2). Catalysed by phosphoglucomutase: HBA49_04175.
* Deoxyribose <=> 2-Deoxy-D-ribose 5-phosphate. 2-Deoxy-D-ribose 5-phosphate + ADP <=> Deoxyribose + ATP (R02750, EC 2.7.1.15). Catalysed by ribokinase: HBA49_09840.

## Modules complete in this genome
* Pentose phosphate pathway (Pentose phosphate cycle) (M00004)
* PRPP biosynthesis, ribose-5P => PRPP (M00005)
* Pentose phosphate pathway, oxidative phase, glucose-6P => ribulose-5P (M00006)
* Pentose phosphate pathway, non-oxidative phase, fructose-6P => ribose-5P (M00007)
